Amino acid metabolism > biosynthesis > shikimate family > shikimate pathway > chorismate synthase
Helianthus annuus, MapMan bin assignment (PLAZA 5.0)

Identifier: 4.1.5.1.6
Parent bin: Amino acid metabolism > biosynthesis > shikimate family > shikimate pathway

Genes assigned to this bin (2):
- HanXRQChr09g0249701
- HanXRQChr15g0496661
